One subsystem of Amanita_muscaria_koide_bx008_gca_000827485.Amanita_muscaria_Koide_BX008_v1.0 (zoey-rw/soil_microbe_GEMs), a genome-scale metabolic model of Amanita muscaria Koide BX008: 12 reactions and 12 genes.
The model file names no subsystems; reactions are grouped by the subsystem or pathway that their identifiers have in BiGG, VMH, KEGG or MetaCyc, so a group may be only a fragment of its pathway.

reaction | equation | compartment | EC | gene rule | PMID
(S)-malate:NAD+ oxidoreductase (1.1.1.37|1.1.1.299) | (S)-malate + NAD(1-) <=> H+ + NADH(2-) + oxaloacetate(2-) | cytosol | 1.1.1.37, 1.1.1.299 | KIL59535 or KIL63579 | -
(S)-malate:NAD+ oxidoreductase (1.1.1.37|1.1.1.299) | (S)-malate + NAD(1-) <=> H+ + NADH(2-) + oxaloacetate(2-) | peroxisome | 1.1.1.37, 1.1.1.299 | KIL59535 or KIL63579 | -
acetyl-CoA:oxaloacetate C-acetyltransferase [(pro-S)-carboxymethyl-forming. ADP-phosphorylating] (2.3.3.8) | ATP(4-) + citrate(3-) + coenzyme A(4-) => acetyl-CoA(4-) + ADP(3-) + oxaloacetate(2-) + phosphate | cytosol | 2.3.3.8 | KIL59919 | -
Succinate:CoA ligase (ADP-forming) (6.2.1.5) | ADP(3-) + phosphate + succinyl-CoA => ATP(4-) + coenzyme A(4-) + succinate(2-) | mitochondrion | 6.2.1.5 | KIL71020 | -
Complex II (1.3.5.1) | ubiquinone-6 + succinate(2-) => fumarate(2-) + ubiquinol-6 | mitochondrion | 1.3.5.1, 1.3.5.4 | KIL69701 | -
(S)-malate hydro-lyase (fumarate-forming) (4.2.1.2) | fumarate(2-) + H2O => (S)-malate | mitochondrion | 4.2.1.2 | KIL70702 | -
(S)-malate:NAD+ oxidoreductase (1.1.1.37|1.1.1.299) | (S)-malate + NAD(1-) <=> H+ + NADH(2-) + oxaloacetate(2-) | mitochondrion | 1.1.1.37, 1.1.1.299 | KIL59535 or KIL63579 | -
acetyl-CoA:oxaloacetate C-acetyltransferase (thioester-hydrolysing) (2.3.3.1|2.3.3.3|2.3.3.16) | acetyl-CoA(4-) + H2O + oxaloacetate(2-) => citrate(3-) + coenzyme A(4-) + H+ | mitochondrion | 2.3.3.1, 2.3.3.3, 2.3.3.16 | KIL69684 or KIL67477 | -
citrate hydro-lyase (cis-aconitate-forming) (4.2.1.3) | citrate(3-) => cis-aconitate(3-) + H2O | mitochondrion | 4.2.1.3 | KIL64953 | -
isocitrate hydro-lyase (cis-aconitate-forming) (4.2.1.3) | cis-aconitate(3-) + H2O <=> isocitric acid | mitochondrion | 4.2.1.3 | KIL64953 | -
isocitrate:NAD+ oxidoreductase (decarboxylating) (1.1.1.41|1.1.1.286) | isocitric acid + NAD(1-) => 2-oxoglutarate + CO2 + NADH(2-) | mitochondrion | 1.1.1.41, 1.1.1.286 | KIL68047 or KIL68023 | -
Pyruvate:carbon-dioxide ligase (ADP-forming) (6.4.1.1) | ATP(4-) + hydrogencarbonate + pyruvate => ADP(3-) + H+ + oxaloacetate(2-) + phosphate | cytosol | 6.4.1.1 | KIL65527 | -

Subsystem: Citrate cycle (TCA cycle)